Non-phosphorylated Entner-Doudoroff pathway in Geoglobus acetivorans SBH6

Genome GCA_000789255.1 (Euryarchaeota); 1 of 11 orthologous groups present.

- GntF, Gluconate kinase (COG1070; EC 2.7.1.12): GACE_1288 (AIY90329.1, 503 aa)
Not found in this genome: Gdh (COG1063), Gld (COG2303), Gnl (COG3386), GntK (COG3265), Gad (COG4948), CutA (COG1529), CutB (COG1319), CutC (COG2080), GckA (COG2379), GarK (COG1929)
